L-threonine biosynthesis in Nocardioides ganghwensis

Class: Amino-acid biosynthesis. Proteins placed by automatic annotation (unreviewed entries).

Sub-pathway: L-threonine from L-aspartate
Step 1 of 5: aspartate kinase (EC 2.7.2.4). Genes: EUA07_06140 (A0A4Q2SGT9)
  L-aspartate + ATP = 4-phospho-L-aspartate + ADP [RHEA:23776]
Step 2 of 5: aspartate-semialdehyde dehydrogenase (EC 1.2.1.11). Genes: asd (EUA07_06145, A0A4Q2SGU0)
  L-aspartate 4-semialdehyde + phosphate + NADP(+) = 4-phospho-L-aspartate + NADPH + H(+) [RHEA:24284]
Step 3 of 5: homoserine dehydrogenase (EC 1.1.1.3). Genes: EUA07_03465 (A0A4Q2SF39)
  L-homoserine + NAD(+) = L-aspartate 4-semialdehyde + NADH + H(+) [RHEA:15757]
  L-homoserine + NADP(+) = L-aspartate 4-semialdehyde + NADPH + H(+) [RHEA:15761]
Step 4 of 5: homoserine kinase (EC 2.7.1.39). Genes: thrB (EUA07_03455, A0A4Q2SG09)
  L-homoserine + ATP = O-phospho-L-homoserine + ADP + H(+) [RHEA:13985]
Step 5 of 5: threonine synthase (EC 4.2.3.1). Genes: EUA07_03460 (A0A4Q2SJ40)
  O-phospho-L-homoserine + H2O = L-threonine + phosphate [RHEA:10840]
